Organism: Alicycliphilus denitrificans K601. Proteins placed by automatic annotation (unreviewed entries).

Member: glycine hydroxymethyltransferase (EC 2.1.2.1). Genes: glyA (Alide2_2128, F4G8Z1)
  (6R)-5,10-methylene-5,6,7,8-tetrahydrofolate + glycine + H2O = (6S)-5,6,7,8-tetrahydrofolate + L-serine [RHEA:15481]
Member: methylenetetrahydrofolate reductase (NADH) (EC 1.5.1.54); methylenetetrahydrofolate reductase [NAD(P)H] (EC 1.5.1.20). Genes: Alide2_0659 (F4G644)
  (6S)-5-methyl-5,6,7,8-tetrahydrofolate + NAD(+) = (6R)-5,10-methylene-5,6,7,8-tetrahydrofolate + NADH + H(+) [RHEA:19821]
Member: methenyltetrahydrofolate cyclohydrolase (EC 3.5.4.9); methylenetetrahydrofolate dehydrogenase (NADP(+)) (EC 1.5.1.5). Genes: folD (Alide2_2412, F4GCB7)
  (6R)-5,10-methenyltetrahydrofolate + H2O = (6R)-10-formyltetrahydrofolate + H(+) [RHEA:23700]
  (6R)-5,10-methylene-5,6,7,8-tetrahydrofolate + NADP(+) = (6R)-5,10-methenyltetrahydrofolate + NADPH [RHEA:22812]

Pathway: tetrahydrofolate interconversion (one-carbon metabolism) in Alicycliphilus denitrificans K601.
